anthocyanin biosynthesis (pelargonidin 3-O-glucoside, cyanidin 3-O-glucoside)

Organism: Solanum lycopersicum
Source: LycoCyc Gramene table (computationally predicted pathway/genome database)
The source copy stores no step order; order and directions below are inferred from shared metabolites.

Reaction steps:
1. (2R,3S,4S)-leucocyanidin + 2-oxoglutarate + dioxygen => H+ + cyanidin + succinate + CO2 + 2 H2O (EC 1.14.11.19; RXN-602)
   enzyme: leucoanthocyanidin dioxygenase, encoded by SGN-U602582
2. cyanidin + UDP-α-D-glucose => cyanidin-3-O-β-D-glucoside + UDP + H+ (EC 2.4.1.115; RXN1F-775)
   enzyme: Anthocyanidin 3-O-glucosyltransferase, encoded by SGN-U584949, SGN-U581218, SGN-U576693, SGN-U573907, SGN-U573910, SGN-U573906, SGN-U584951, SGN-U580217, SGN-U599098, SGN-U584950
   enzyme: Anthocyanidin 3-O-glucosyltransferase 1, encoded by SGN-U585778, SGN-U564324, SGN-U581390, SGN-U580551, SGN-U571912
   enzyme: Anthocyanidin 3-O-glucosyltransferase 2 (Fragment), encoded by SGN-U570171, SGN-U563329, SGN-U604699
   enzyme: Anthocyanidin 3-O-glucosyltransferase 4 (Fragment), encoded by SGN-U573798
   enzyme: Anthocyanidin 3-O-glucosyltransferase 6 (Fragment), encoded by SGN-U581738
   enzyme: anthocyanidin 3-O-glucosyltransferase||anthocyanidin 3-O-glucosyltransferase||anthocyanidin 3-O-glucosyltransferase, encoded by SGN-U563149
3. UDP-α-D-glucose + pelargonidin => UDP + pelargonidin-3-O-β-D-glucoside + H+ (EC 2.4.1.115; PELUDP-RXN)
   enzyme: Anthocyanidin 3-O-glucosyltransferase, encoded by SGN-U584949, SGN-U581218, SGN-U576693, SGN-U573907, SGN-U573910, SGN-U573906, SGN-U584951, SGN-U580217, SGN-U599098, SGN-U584950
   enzyme: Anthocyanidin 3-O-glucosyltransferase 1, encoded by SGN-U585778, SGN-U564324, SGN-U581390, SGN-U580551, SGN-U571912
   enzyme: Anthocyanidin 3-O-glucosyltransferase 2 (Fragment), encoded by SGN-U570171, SGN-U563329, SGN-U604699
   enzyme: Anthocyanidin 3-O-glucosyltransferase 4 (Fragment), encoded by SGN-U573798
   enzyme: Anthocyanidin 3-O-glucosyltransferase 6 (Fragment), encoded by SGN-U581738
   enzyme: anthocyanidin 3-O-glucosyltransferase||anthocyanidin 3-O-glucosyltransferase||anthocyanidin 3-O-glucosyltransferase, encoded by SGN-U563149
4. (2R,3S,4S)-leucocyanidin + 2-oxoglutarate + dioxygen => taxifolin + succinate + CO2 + H2O (EC 1.14.11.19; 1.14.11.19-RXN)
   enzyme: Leucoanthocyanidin dioxygenase, encoded by SGN-U578331, SGN-U564994, SGN-U586250, SGN-U576069

Genes (26): SGN-U602582, SGN-U584949, SGN-U585778, SGN-U570171, SGN-U563329, SGN-U573798, SGN-U581738, SGN-U581218, SGN-U604699, SGN-U576693, SGN-U573907, SGN-U564324, SGN-U563149, SGN-U573910, SGN-U573906, SGN-U581390, SGN-U580551, SGN-U584951, SGN-U580217, SGN-U599098, SGN-U584950, SGN-U571912, SGN-U578331, SGN-U564994, SGN-U586250, SGN-U576069

Identifier: PWY-5125
Synonyms: cyanidin 3-O-glucoside biosynthesis
Pathway class: Anthocyanin Biosynthesis
Linked pathways: leucopelargonidin and leucocyanidin biosynthesis; (2R,3S,4S)-leucopelargonidin -> leucopelargonidin and leucocyanidin biosynthesis; (2R,3S,4S)-leucocyanidin -> leucopelargonidin and leucocyanidin biosynthesis
Evidence in the reference record: experimental
References: PMID 11130659, 14561507, 16084717, 15282635, 12828368, 11960739, 11820759, 14552794, 16106293, 11796114, 16494872, 10074715, 11316805, 12240335, 15647808, 15807784, 8819318, 11743081, 3970546, 16464150, 15882656, 12586894, 10938372, 14675436, 11117881, 12789508, 15860424

Summary (from the reference record of this pathway):
General background: Anthocyanins are water-soluble, secondary plant products that constitute a major subgroup (about 15 to 20%) of flavonoids. Almost all vascular plants possess basic anthocyanins such as pelargonidin-3-O-glucoside and cyaniding-3-O-glucoside (this pathway) responsible for the red to magenta coloration of flowers and fruits and delphinidin-3-O-glucoside (anthocyanin biosynthesis (delphinidin 3-O-glucoside)) introducing blue tones to the floral organs of plants [PMID 11130659]. Anthocyanins play important roles as pigments of flowers and fruits in numerous plants across the plant kingdom to attract insects for pollination and act as protectants against UV-B irradiation [PMID 14561507]. They also exhibit anti-oxidant activities and therefore may serve as potential anticancer [PMID 16084717] and anti-arteriosclerosis compounds in human health [PMID 15282635] [PMID 12828368] [PMID 11960739]. Anthocyanines constitute biological active metabolites that also modulate inter-species relationships being intimately connected with the co-existence of plants with, e.g. insects, mammals, and birds [PMID 11820759]. About the pathway: Enzymes: The crucial step in this pathway is the oxidation of leucoanthocyanidins to generate respective cyanidins. Despite of intensive research over the last years (e.g. [PMID 14552794] [PMID 16106293]) this enzymatic step is still not completely understood and requires further study. Anthocyanidin synthase (ANS), a 2-oxoglutarate iron-dependent oxygenase, catalyzes the penultimate step in the biosynthesis of the anthocyanin class of flavonoids [PMID 11796114]. Anthocyanidin synthase catalyzes the in vitro conversion of leucoanthocyanidins to dihydroflavonol and flavonol intermediates (cis- and trans-isoforms) and to a minor degree anthocyanidins. In addition, (+)-catechin was found to be accepted by the ANS forming a 4,4-dimer of the oxidized (+)-catechin [PMID 16494872]. The formation of colored anthocyanidins such as pelargonidin and cyanidin from colorless leucoanthocyanidins (leucopelargonidin, leucocyanidin) was detected by the ANS-catalyzed reaction in the presence of ferrous ion, 2-oxoglutarate and ascorbate, being followed by acidification with HCI [PMID 10074715]. It has been shown that recombinant ANSs from several model plant species, snapdragon, petunia, torenia, and maize, catalyze the formation of anthocyanidins in vitro through a 2-oxoglutarate-dependent oxidation of corresponding leucoanthocyanidins [PMID 11316805]. Assuming that the site of initial oxidation is the same for anthocyanidin and dihydroflavonol formation, evidence is presented for initial oxidation at the C-3 position of the flavonoid C-ring and for two bifurcating steps during catalysis by anthocyanidin synthase [PMID 12240335]. It is assumed that the anthocyanidin synthase proceeds via stereospecific hydroxylation at the C-3 atom of the leucocyanidins which furthermore spontaneously dehydrate and finally form stable isomers, i.e. anthocyanidin pseudobase (3-flaven-2,3-diol). The other enzyme of the pathway, UDPG: flavonoid 3-O-glucosyltransferase (3-UGT) is considered as a final enzyme necessary for producing the earliest stable anthocyanin molecules in plant cells. Glucosylation is one of the most prominent modifications of compounds involved in plant secondary metabolism and often represents final steps within a pathway [PMID 15647808]. Flavonoid 3-O-glucosyltransferases catalyzing red to magenta colored anthocyanins have been identified in many plant genera such as Arabidopsis [PMID 15807784] and Gentiana [PMID 8819318]. Regulation: The flavonoid biosynthetic pathway belongs to one of the most intensely studied areas of plant secondary metabolism [PMID 11743081] and provides probably the best-investigated regulatory system in plants [PMID 15860424]. It has long been suggested that enzymes involved in the phenylpropanoid and flavonoid pathweay form multienzyme complexes that channel substrates towards required metabolic routes and entail a complex regulation [PMID 3970546]. Anthocyanin and proanthocyanin biosynthesis is basically regulated by transcription factors with MYB or helix-loop-helix (HLH) domains and a WD40 protein. Those proteins are able to mutually interact in response to the demand of the plant resulting in the activation of corresponding structural pigmentation genes [PMID 16464150] [PMID 15882656] [PMID 12586894]. Little is known so far what regulates the regulators, but light and plant hormones have been established to be central to the expression of anthocyanin biosynthetic genes [PMID 16464150]. Transport: Anthocyanins are known to be accumulated in vacuoles where the acidic environment finally causes the alteration from colorless to colored pigments. A growing body of evidence specifies that flavonoid synthesis takes place in the cytoplasm indicating that a transport step is involved in the overall biosynthesis scheme [PMID 16464150]. Genes encoding glutathione S-transferases (GST's) linked to the sequestration of anthocyanins into the tonoplast have been found in Petunia (AN9) [PMID 10938372], carnation [PMID 12789508] and Arabidopsis (TT19) [PMID 14675436]. Besides transporters that bind to certain anthocyanins and carry them to the vacuole special intravacuolar bodies, i.e. anthocyanic vacuolar inclusions (AVIs) have been found to be involved in the transport and/or accumulation of anthocyanins. They appear to serve as anthocyanin traps concentrating the pigments (preferentially anthocyanidin 3,5-diglycosides) to a proteinaceous matrix [PMID 11117881].
